Glutathione metabolism in Rheinheimera lutimaris

Class: Sulfur metabolism. Proteins placed by automatic annotation (unreviewed entries).

Member: gamma-glutamyltransferase (EC 2.3.2.2); glutathione gamma-glutamate hydrolase (EC 3.4.19.13). Genes: ggt (HRH59_03885, A0A7Y5ANN2)
  an N-terminal (5-L-glutamyl)-[peptide] + an alpha-amino acid = 5-L-glutamyl amino acid + an N-terminal L-alpha-aminoacyl-[peptide] [RHEA:23904]
  glutathione + H2O = L-cysteinylglycine + L-glutamate [RHEA:28807]
  an S-substituted glutathione + H2O = an S-substituted L-cysteinylglycine + L-glutamate [RHEA:59468]
Member: glutathione gamma-glutamate hydrolase (EC 3.4.19.13); gamma-glutamyltransferase (EC 2.3.2.2). Genes: ggt (HRH59_10675, A0A7Y5AR48)
  an S-substituted glutathione + H2O = an S-substituted L-cysteinylglycine + L-glutamate [RHEA:59468]
  an N-terminal (5-L-glutamyl)-[peptide] + an alpha-amino acid = 5-L-glutamyl amino acid + an N-terminal L-alpha-aminoacyl-[peptide] [RHEA:23904]
  glutathione + H2O = L-cysteinylglycine + L-glutamate [RHEA:28807]
Member: glutathione gamma-glutamate hydrolase (EC 3.4.19.13); gamma-glutamyltransferase (EC 2.3.2.2). Genes: ggt (HRH59_05060, A0A7Y5APN8)
  an S-substituted glutathione + H2O = an S-substituted L-cysteinylglycine + L-glutamate [RHEA:59468]
  glutathione + H2O = L-cysteinylglycine + L-glutamate [RHEA:28807]
  an N-terminal (5-L-glutamyl)-[peptide] + an alpha-amino acid = 5-L-glutamyl amino acid + an N-terminal L-alpha-aminoacyl-[peptide] [RHEA:23904]
